Glycerophospholipid metabolism in Nitrosospira briensis Nsp8
Subsystem of EMBL GEMs Nitrosospira briensis Nsp8, a genome-scale metabolic model of Nitrosospira briensis Nsp8. It holds 119 reactions and 14 genes.
The model file names no subsystems; reactions are grouped by the subsystem or pathway that their identifiers have in BiGG, VMH, KEGG or MetaCyc, so a group may be only a fragment of its pathway.

1. 2-acyl-glycerophospho-ethanolamine acyltransferase (n-C16:1) (2AGPEAT161)
   2-Acyl-sn-glycero-3-phosphoethanolamine (n-C16:1) + ATP + Hexadecenoate (n-C16:1) => AMP + Phosphatidylethanolamine (dihexadec-9enoyl, n-C16:1) + Diphosphate  (cytosol)

2. Acyl-(acyl carrier protein):phosphate acyltransferase (C12:0) (ACPPAT120)
   Dodecanoyl-ACP (n-C12:0ACP) + H+ + Phosphate => Acyl carrier protein + Dodecanoly-phosphate (n-C12:0)  (cytosol)
   Genes: WP_074793769.1 or (WP_074793769.1 and WP_074793778.1)

3. Acyl-phosphate:glycerol-3-phosphate acyltransferase (C12:0) (APG3PAT120)
   Dodecanoly-phosphate (n-C12:0) + Glycerol 3-phosphate => 1-dodecanoyl-sn-glycerol 3-phosphate + H+ + Phosphate  (cytosol)
   Genes: WP_074797358.1

4. 1-tetradecanoyl-sn-glycerol 3-phosphate O-acyltransferase (n-C12:0) (AGPAT120), EC 2.3.1.51
   1-dodecanoyl-sn-glycerol 3-phosphate + Dodecanoyl-ACP (n-C12:0ACP) => Acyl carrier protein + 1,2-didodecanoyl-sn-glycerol 3-phosphate  (cytosol)
   Genes: WP_074796509.1

5. CDP-diacylglycerol synthetase (n-C12:0) (DASYN120), EC 2.7.7.41
   CTP + H+ + 1,2-didodecanoyl-sn-glycerol 3-phosphate => CDP-1,2-didodecanoylglycerol + Diphosphate  (cytosol)
   Genes: WP_074795774.1

6. Phosphatidylglycerol synthase (n-C12:0) (PGSA120), EC 2.7.8.5
   CDP-1,2-didodecanoylglycerol + Glycerol 3-phosphate => CMP + H+ + Phosphatidylglycerophosphate (didodecanoyl, n-C12:0)  (cytosol)
   Genes: WP_074794124.1

7. Phosphatidylglycerol phosphate phosphatase (n-C14:0) (PGPP120), EC 3.1.3.27
   H2O + Phosphatidylglycerophosphate (didodecanoyl, n-C12:0) => Phosphatidylglycerol (didodecanoyl, n-C12:0) + Phosphate  (cytosol)
   Genes: WP_083396788.1

8. Phosphatidylserine syntase (n-C12:0) (PSSA120), EC 2.7.8.8
   CDP-1,2-didodecanoylglycerol + L-Serine => CMP + H+ + Phosphatidylserine (didodecanoyl, n-C12:0)  (cytosol)
   Genes: WP_074796538.1

9. Phosphatidylserine decarboxylase (n-C12:0) (PSD120), EC 4.1.1.65
   H+ + Phosphatidylserine (didodecanoyl, n-C12:0) => CO2 + Phosphatidylethanolamine (didodecanoyl, n-C12:0)  (cytosol)
   Genes: WP_074795737.1

10. Acyl-(acyl carrier protein):phosphate acyltransferase (C14:0) (ACPPAT140)
   H+ + Myristoyl-ACP (n-C14:0ACP) + Phosphate => Acyl carrier protein + Tetradecanoyl-phosphate (n-C14:0)  (cytosol)
   Genes: WP_074793769.1 or (WP_074793769.1 and WP_074793778.1)

11. Acyl-phosphate:glycerol-3-phosphate acyltransferase (C14:0) (APG3PAT140)
   Glycerol 3-phosphate + Tetradecanoyl-phosphate (n-C14:0) => 1-tetradecanoyl-sn-glycerol 3-phosphate + H+ + Phosphate  (cytosol)
   Genes: WP_074797358.1

12. 1-tetradecanoyl-sn-glycerol 3-phosphate O-acyltransferase (n-C14:0) (AGPAT140), EC 2.3.1.51
   1-tetradecanoyl-sn-glycerol 3-phosphate + Myristoyl-ACP (n-C14:0ACP) => Acyl carrier protein + 1,2-ditetradecanoyl-sn-glycerol 3-phosphate  (cytosol)
   Genes: WP_074796509.1

13. CDP-diacylglycerol synthetase (n-C14:0) (DASYN140), EC 2.7.7.41
   CTP + H+ + 1,2-ditetradecanoyl-sn-glycerol 3-phosphate => CDP-1,2-ditetradecanoylglycerol + Diphosphate  (cytosol)
   Genes: WP_074795774.1

14. Phosphatidylglycerol synthase (n-C14:0) (PGSA140)
   CDP-1,2-ditetradecanoylglycerol + Glycerol 3-phosphate => CMP + H+ + Phosphatidylglycerophosphate (ditetradecanoyl, n-C14:0)  (cytosol)
   Genes: WP_074794124.1

15. Phosphatidylglycerol phosphate phosphatase (n-C14:0) (PGPP140)
   H2O + Phosphatidylglycerophosphate (ditetradecanoyl, n-C14:0) => Phosphatidylglycerol (ditetradecanoyl, n-C14:0) + Phosphate  (cytosol)
   Genes: WP_083396788.1

16. Phosphatidylserine syntase (n-C14:0) (PSSA140)
   CDP-1,2-ditetradecanoylglycerol + L-Serine => CMP + H+ + Phosphatidylserine (ditetradecanoyl, n-C14:0)  (cytosol)

17. Phosphatidylserine decarboxylase (n-C14:0) (PSD140)
   H+ + Phosphatidylserine (ditetradecanoyl, n-C14:0) => CO2 + Phosphatidylethanolamine (ditetradecanoyl, n-C14:0)  (cytosol)
   Genes: WP_074795737.1

18. Acyl-(acyl carrier protein):phosphate acyltransferase (C14:1) (ACPPAT141)
   H+ + Phosphate + Cis-tetradec-7-enoyl-[acyl-carrier protein] (n-C14:1) => Acyl carrier protein + Tetradecanoyl-phosphate (n-C14:1)  (cytosol)
   Genes: WP_074793769.1 or (WP_074793769.1 and WP_074793778.1)

19. Acyl-phosphate:glycerol-3-phosphate acyltransferase (C14:1) (APG3PAT141)
   Glycerol 3-phosphate + Tetradecanoyl-phosphate (n-C14:1) => 1-tetradec-7-enoyl-sn-glycerol 3-phosphate + H+ + Phosphate  (cytosol)
   Genes: WP_074797358.1

20. 1-tetradec-7-enoyl-sn-glycerol 3-phosphate O-acyltransferase (n-C14:1) (AGPAT141), EC 2.3.1.51
   1-tetradec-7-enoyl-sn-glycerol 3-phosphate + Cis-tetradec-7-enoyl-[acyl-carrier protein] (n-C14:1) => Acyl carrier protein + 1,2-ditetradec-7-enoyl-sn-glycerol 3-phosphate  (cytosol)
   Genes: WP_074796509.1

21. CDP-diacylglycerol synthetase (n-C14:1) (DASYN141), EC 2.7.7.41
   CTP + H+ + 1,2-ditetradec-7-enoyl-sn-glycerol 3-phosphate => CDP-1,2-ditetradec-7-enoylglycerol + Diphosphate  (cytosol)
   Genes: WP_074795774.1

22. Phosphatidylglycerol synthase (n-C14:1) (PGSA141)
   CDP-1,2-ditetradec-7-enoylglycerol + Glycerol 3-phosphate => CMP + H+ + Phosphatidylglycerophosphate (ditetradec-7-enoyl, n-C14:1)  (cytosol)
   Genes: WP_074794124.1

23. Phosphatidylglycerol phosphate phosphatase (n-C14:1) (PGPP141)
   H2O + Phosphatidylglycerophosphate (ditetradec-7-enoyl, n-C14:1) => Phosphatidylglycerol (ditetradec-7-enoyl, n-C14:1) + Phosphate  (cytosol)
   Genes: WP_083396788.1

24. Phosphatidylserine syntase (n-C14:1) (PSSA141)
   CDP-1,2-ditetradec-7-enoylglycerol + L-Serine => CMP + H+ + Phosphatidylserine (ditetradec-7-enoyl, n-C14:1)  (cytosol)

25. Phosphatidylserine decarboxylase (n-C14:1) (PSD141)
   H+ + Phosphatidylserine (ditetradec-7-enoyl, n-C14:1) => CO2 + Phosphatidylethanolamine (ditetradec-7-enoyl, n-C14:1)  (cytosol)
   Genes: WP_074795737.1

26. Acyl-(acyl carrier protein):phosphate acyltransferase (C16:0) (ACPPAT160)
   H+ + Palmitoyl-ACP (n-C16:0ACP) + Phosphate => Acyl carrier protein + Hexadecanoyl-phosphate (n-C16:0)  (cytosol)
   Genes: WP_074793769.1 or (WP_074793769.1 and WP_074793778.1)

27. Acyl-phosphate:glycerol-3-phosphate acyltransferase (C16:0) (APG3PAT160)
   Glycerol 3-phosphate + Hexadecanoyl-phosphate (n-C16:0) => 1-hexadecanoyl-sn-glycerol 3-phosphate + H+ + Phosphate  (cytosol)
   Genes: WP_074797358.1

28. 1-hexadecanoyl-sn-glycerol 3-phosphate O-acyltransferase (n-C16:0) (AGPAT160), EC 2.3.1.51
   1-hexadecanoyl-sn-glycerol 3-phosphate + Palmitoyl-ACP (n-C16:0ACP) => Acyl carrier protein + 1,2-dihexadecanoyl-sn-glycerol 3-phosphate  (cytosol)
   Genes: WP_074796509.1

29. CDP-diacylglycerol synthetase (n-C16:0) (DASYN160), EC 2.7.7.41
   CTP + H+ + 1,2-dihexadecanoyl-sn-glycerol 3-phosphate => CDP-1,2-dihexadecanoylglycerol + Diphosphate  (cytosol)
   Genes: WP_074795774.1

30. CDPPT160
   CDP-1,2-dihexadecanoylglycerol + Myo-Inositol => CMP + H+ + Phosphatidyl 1D myo inositol  (cytosol)

31. Phosphatidylglycerol synthase (n-C16:0) (PGSA160), EC 2.7.8.5
   CDP-1,2-dihexadecanoylglycerol + Glycerol 3-phosphate => CMP + H+ + Phosphatidylglycerophosphate (dihexadecanoyl, n-C16:0)  (cytosol)
   Genes: WP_074794124.1

32. Phosphatidylglycerol phosphate phosphatase (n-C16:0) (PGPP160), EC 3.1.3.27
   H2O + Phosphatidylglycerophosphate (dihexadecanoyl, n-C16:0) => Phosphatidylglycerol (dihexadecanoyl, n-C16:0) + Phosphate  (cytosol)
   Genes: WP_083396788.1

33. Phosphatidylserine syntase (n-C16:0) (PSSA160), EC 2.7.8.8
   CDP-1,2-dihexadecanoylglycerol + L-Serine => CMP + H+ + Phosphatidylserine (dihexadecanoyl, n-C16:0)  (cytosol)
   Genes: WP_074796538.1

34. Phosphatidylserine decarboxylase (n-C16:0) (PSD160), EC 4.1.1.65
   H+ + Phosphatidylserine (dihexadecanoyl, n-C16:0) => CO2 + Phosphatidylethanolamine (dihexadecanoyl, n-C16:0)  (cytosol)
   Genes: WP_074795737.1

35. Acyl-(acyl carrier protein):phosphate acyltransferase (C16:1) (ACPPAT161)
   H+ + Cis-hexadec-9-enoyl-[acyl-carrier protein] (n-C16:1) + Phosphate => Acyl carrier protein + Hexadecanoyl-phosphate (n-C16:1)  (cytosol)
   Genes: WP_074793769.1 or (WP_074793769.1 and WP_074793778.1)

36. Acyl-phosphate:glycerol-3-phosphate acyltransferase (C16:1) (APG3PAT161)
   Glycerol 3-phosphate + Hexadecanoyl-phosphate (n-C16:1) => 1-hexadec-9-enoyl-sn-glycerol 3-phosphate + H+ + Phosphate  (cytosol)
   Genes: WP_074797358.1

37. 1-hexadec-7-enoyl-sn-glycerol 3-phosphate O-acyltransferase (n-C16:1) (AGPAT161), EC 2.3.1.51
   1-hexadec-9-enoyl-sn-glycerol 3-phosphate + Cis-hexadec-9-enoyl-[acyl-carrier protein] (n-C16:1) => Acyl carrier protein + 1,2-dihexadec-9-enoyl-sn-glycerol 3-phosphate  (cytosol)
   Genes: WP_074796509.1

38. CDP-diacylglycerol synthetase (n-C16:1) (DASYN161), EC 2.7.7.41
   CTP + H+ + 1,2-dihexadec-9-enoyl-sn-glycerol 3-phosphate => CDP-1,2-dihexadec-9-enoylglycerol + Diphosphate  (cytosol)
   Genes: WP_074795774.1

39. Phosphatidylglycerol synthase (n-C16:1) (PGSA161), EC 2.7.8.5
   CDP-1,2-dihexadec-9-enoylglycerol + Glycerol 3-phosphate => CMP + H+ + Phosphatidylglycerophosphate (dihexadec-9-enoyl, n-C16:1)  (cytosol)
   Genes: WP_074794124.1

40. Phosphatidylglycerol phosphate phosphatase (n-C16:1) (PGPP161), EC 3.1.3.27
   H2O + Phosphatidylglycerophosphate (dihexadec-9-enoyl, n-C16:1) => Phosphatidylglycerol (dihexadec-9-enoyl, n-C16:1) + Phosphate  (cytosol)
   Genes: WP_083396788.1

41. Phosphatidylserine syntase (n-C16:1) (PSSA161), EC 2.7.8.8
   CDP-1,2-dihexadec-9-enoylglycerol + L-Serine => CMP + H+ + Phosphatidylserine (dihexadec-9-enoyl, n-C16:1)  (cytosol)
   Genes: WP_074796538.1

42. Phosphatidylserine decarboxylase (n-C16:1) (PSD161), EC 4.1.1.65
   H+ + Phosphatidylserine (dihexadec-9-enoyl, n-C16:1) => CO2 + Phosphatidylethanolamine (dihexadec-9enoyl, n-C16:1)  (cytosol)
   Genes: WP_074795737.1

43. Acyl-(acyl carrier protein):phosphate acyltransferase (C18:0) (ACPPAT180)
   H+ + Octadecanoyl-ACP (n-C18:0ACP) + Phosphate => Acyl carrier protein + Octadecanoyl-phosphate (n-C18:0)  (cytosol)
   Genes: WP_074793769.1 or (WP_074793769.1 and WP_074793778.1)

44. Acyl-phosphate:glycerol-3-phosphate acyltransferase (C18:0) (APG3PAT180)
   Glycerol 3-phosphate + Octadecanoyl-phosphate (n-C18:0) => 1-octadecanoyl-sn-glycerol 3-phosphate + H+ + Phosphate  (cytosol)
   Genes: WP_074797358.1

45. 1-octadecanoyl-sn-glycerol 3-phosphate O-acyltransferase (n-C18:0) (AGPAT180), EC 2.3.1.51
   1-octadecanoyl-sn-glycerol 3-phosphate + Octadecanoyl-ACP (n-C18:0ACP) => Acyl carrier protein + 1,2-dioctadecanoyl-sn-glycerol 3-phosphate  (cytosol)
   Genes: WP_074796509.1

46. CDP-diacylglycerol synthetase (n-C18:0) (DASYN180), EC 2.7.7.41
   CTP + H+ + 1,2-dioctadecanoyl-sn-glycerol 3-phosphate => CDP-1,2-dioctadecanoylglycerol + Diphosphate  (cytosol)
   Genes: WP_074795774.1

47. Phosphatidylglycerol synthase (n-C18:0) (PGSA180), EC 2.7.8.5
   CDP-1,2-dioctadecanoylglycerol + Glycerol 3-phosphate => CMP + H+ + Phosphatidylglycerophosphate (dioctadecanoyl, n-C18:0)  (cytosol)
   Genes: WP_074794124.1

48. Phosphatidylglycerol phosphate phosphatase (n-C18:0) (PGPP180), EC 3.1.3.27
   H2O + Phosphatidylglycerophosphate (dioctadecanoyl, n-C18:0) => Phosphatidylglycerol (dioctadecanoyl, n-C18:0) + Phosphate  (cytosol)
   Genes: WP_083396788.1

49. Phosphatidylserine syntase (n-C18:0) (PSSA180), EC 2.7.8.8
   CDP-1,2-dioctadecanoylglycerol + L-Serine => CMP + H+ + Phosphatidylserine (dioctadecanoyl, n-C18:0)  (cytosol)
   Genes: WP_074796538.1

50. Phosphatidylserine decarboxylase (n-C18:0) (PSD180), EC 4.1.1.65
   H+ + Phosphatidylserine (dioctadecanoyl, n-C18:0) => CO2 + Phosphatidylethanolamine (dioctadecanoyl, n-C18:0)  (cytosol)
   Genes: WP_074795737.1

51. Acyl-(acyl carrier protein):phosphate acyltransferase (C18:1) (ACPPAT181)
   H+ + Cis-octadec-11-enoyl-[acyl-carrier protein] (n-C18:1) + Phosphate => Acyl carrier protein + Octadecanoyl-phosphate (n-C18:1)  (cytosol)
   Genes: WP_074793769.1 or (WP_074793769.1 and WP_074793778.1)

52. Acyl-phosphate:glycerol-3-phosphate acyltransferase (C18:1) (APG3PAT181)
   Glycerol 3-phosphate + Octadecanoyl-phosphate (n-C18:1) => 1-octadec-11-enoyl-sn-glycerol 3-phosphate + H+ + Phosphate  (cytosol)
   Genes: WP_074797358.1

53. 1-octadec-7-enoyl-sn-glycerol 3-phosphate O-acyltransferase (n-C18:1) (AGPAT181), EC 2.3.1.51
   1-octadec-11-enoyl-sn-glycerol 3-phosphate + Cis-octadec-11-enoyl-[acyl-carrier protein] (n-C18:1) => Acyl carrier protein + 1,2-dioctadec-11-enoyl-sn-glycerol 3-phosphate  (cytosol)
   Genes: WP_074796509.1

54. CDP-diacylglycerol synthetase (n-C18:1) (DASYN181), EC 2.7.7.41
   CTP + H+ + 1,2-dioctadec-11-enoyl-sn-glycerol 3-phosphate => CDP-1,2-dioctadec-11-enoylglycerol + Diphosphate  (cytosol)
   Genes: WP_074795774.1

55. Phosphatidylglycerol synthase (n-C18:1) (PGSA181), EC 2.7.8.5
   CDP-1,2-dioctadec-11-enoylglycerol + Glycerol 3-phosphate => CMP + H+ + Phosphatidylglycerophosphate (dioctadec-11-enoyl, n-C18:1)  (cytosol)
   Genes: WP_074794124.1

56. Phosphatidylglycerol phosphate phosphatase (n-C18:1) (PGPP181), EC 3.1.3.27
   H2O + Phosphatidylglycerophosphate (dioctadec-11-enoyl, n-C18:1) => Phosphatidylglycerol (dioctadec-11-enoyl, n-C18:1) + Phosphate  (cytosol)
   Genes: WP_083396788.1

57. Phosphatidylserine syntase (n-C18:1) (PSSA181), EC 2.7.8.8
   CDP-1,2-dioctadec-11-enoylglycerol + L-Serine => CMP + H+ + Phosphatidylserine (dioctadec-11-enoyl, n-C18:1)  (cytosol)
   Genes: WP_074796538.1

58. Phosphatidylserine decarboxylase (n-C18:1) (PSD181), EC 4.1.1.65
   H+ + Phosphatidylserine (dioctadec-11-enoyl, n-C18:1) => CO2 + Phosphatidylethanolamine (dioctadec-11-enoyl, n-C18:1)  (cytosol)
   Genes: WP_074795737.1

59. Diacylglycerol kinase (n-C16:0) (DAGK160), EC 2.7.1.107
   1,2-Diacyl-sn-glycerol (dihexadecanoyl, n-C16:0) + ATP => ADP + H+ + 1,2-dihexadecanoyl-sn-glycerol 3-phosphate  (cytosol)

60. Diacylglycerol kinase (n-C16:1) (DAGK161)
   1,2-Diacyl-sn-glycerol (dihexadec-9-enoyl, n-C16:1) + ATP => ADP + H+ + 1,2-dihexadec-9-enoyl-sn-glycerol 3-phosphate  (cytosol)

61. Phosphatidylglycerol phosphate phosphatase (periplasm, n-C14:0) (PGPP120pp), EC 3.1.3.27
   H2O + Phosphatidylglycerophosphate (didodecanoyl, n-C12:0) => Phosphatidylglycerol (didodecanoyl, n-C12:0) + Phosphate  (periplasm)
   Genes: WP_083396788.1

62. Cardiolipin synthase (periplasmic, n-C12:0) (CLPNS120pp)
   2 Phosphatidylglycerol (didodecanoyl, n-C12:0) <=> Cardiolipin (tetradodecanoyl, n-C12:0) + Glycerol  (periplasm)
   Genes: WP_074793635.1 or WP_074794862.1 or WP_083396630.1

63. Cardiolipin hydrolase (periplasm, n-C12:0) (CLPNH120pp)
   Cardiolipin (tetradodecanoyl, n-C12:0) + H2O => H+ + 1,2-didodecanoyl-sn-glycerol 3-phosphate + Phosphatidylglycerol (didodecanoyl, n-C12:0)  (periplasm)

64. Phospholipase A2 (phosphatidate, n-C12:0) (periplasm) (PLIPA2A120pp), EC 3.1.1.4
   H2O + 1,2-didodecanoyl-sn-glycerol 3-phosphate => 1-dodecanoyl-sn-glycerol 3-phosphate + Dodecanoate (n-C12:0) + H+  (periplasm)

65. Lysophospholipase L1 (2-acylglycerophosphotidate, n-C12:0) (periplasm) (LPLIPAL1A120pp), EC 3.1.1.5
   1-dodecanoyl-sn-glycerol 3-phosphate + H2O => Dodecanoate (n-C12:0) + Glycerol 3-phosphate + H+  (periplasm)
   Genes: WP_074797416.1

66. Cardiolipin synthase (periplasmic, n-C14:0) (CLPNS140pp)
   2 Phosphatidylglycerol (ditetradecanoyl, n-C14:0) <=> Cardiolipin (tetratetradecanoyl, n-C14:0) + Glycerol  (periplasm)
   Genes: WP_074793635.1 or WP_074794862.1 or WP_083396630.1

67. Cardiolipin hydrolase (periplasm, n-C14:0) (CLPNH140pp)
   Cardiolipin (tetratetradecanoyl, n-C14:0) + H2O => H+ + 1,2-ditetradecanoyl-sn-glycerol 3-phosphate + Phosphatidylglycerol (ditetradecanoyl, n-C14:0)  (periplasm)

68. Phospholipase A2 (phosphatidate, n-C14:0) (periplasm) (PLIPA2A140pp), EC 3.1.1.4
   H2O + 1,2-ditetradecanoyl-sn-glycerol 3-phosphate => 1-tetradecanoyl-sn-glycerol 3-phosphate + H+ + Tetradecanoate (n-C14:0)  (periplasm)

69. Lysophospholipase L1 (2-acylglycerophosphotidate, n-C14:0) (periplasm) (LPLIPAL1A140pp), EC 3.1.1.5
   1-tetradecanoyl-sn-glycerol 3-phosphate + H2O => Glycerol 3-phosphate + H+ + Tetradecanoate (n-C14:0)  (periplasm)
   Genes: WP_074797416.1

70. Cardiolipin synthase (periplasmic, n-C14:1) (CLPNS141pp)
   2 Phosphatidylglycerol (ditetradec-7-enoyl, n-C14:1) <=> Cardiolipin (tetratetradec-7-enoyl, n-C14:1) + Glycerol  (periplasm)
   Genes: WP_074793635.1 or WP_074794862.1 or WP_083396630.1

71. Cardiolipin hydrolase (periplasm, n-C14:1) (CLPNH141pp)
   Cardiolipin (tetratetradec-7-enoyl, n-C14:1) + H2O => H+ + 1,2-ditetradec-7-enoyl-sn-glycerol 3-phosphate + Phosphatidylglycerol (ditetradec-7-enoyl, n-C14:1)  (periplasm)

72. Phospholipase A2 (phosphatidate, n-C14:1) (periplasm) (PLIPA2A141pp), EC 3.1.1.4
   H2O + 1,2-ditetradec-7-enoyl-sn-glycerol 3-phosphate => 1-tetradec-7-enoyl-sn-glycerol 3-phosphate + H+ + Tetradecenoate (n-C14:1)  (periplasm)

73. Lysophospholipase L1 (2-acylglycerophosphotidate, n-C14:1) (periplasm) (LPLIPAL1A141pp), EC 3.1.1.5
   1-tetradec-7-enoyl-sn-glycerol 3-phosphate + H2O => Glycerol 3-phosphate + H+ + Tetradecenoate (n-C14:1)  (periplasm)
   Genes: WP_074797416.1

74. Cardiolipin synthase (periplasmic, n-C16:0) (CLPNS160pp)
   2 Phosphatidylglycerol (dihexadecanoyl, n-C16:0) <=> Cardiolipin (tetrahexadecanoyl, n-C16:0) + Glycerol  (periplasm)
   Genes: WP_074793635.1 or WP_074794862.1 or WP_083396630.1

75. Cardiolipin hydrolase (periplasm, n-C16:0) (CLPNH160pp)
   Cardiolipin (tetrahexadecanoyl, n-C16:0) + H2O => H+ + 1,2-dihexadecanoyl-sn-glycerol 3-phosphate + Phosphatidylglycerol (dihexadecanoyl, n-C16:0)  (periplasm)

76. Phospholipase A2 (phosphatidate, n-C16:0) (periplasm) (PLIPA2A160pp), EC 3.1.1.4
   H2O + 1,2-dihexadecanoyl-sn-glycerol 3-phosphate => 1-hexadecanoyl-sn-glycerol 3-phosphate + H+ + Hexadecanoate (n-C16:0)  (periplasm)

77. Lysophospholipase L1 (2-acylglycerophosphotidate, n-C16:0) (periplasm) (LPLIPAL1A160pp), EC 3.1.1.5
   1-hexadecanoyl-sn-glycerol 3-phosphate + H2O => Glycerol 3-phosphate + H+ + Hexadecanoate (n-C16:0)  (periplasm)
   Genes: WP_074797416.1

78. Cardiolipin synthase (periplasmic, n-C16:1) (CLPNS161pp)
   2 Phosphatidylglycerol (dihexadec-9-enoyl, n-C16:1) <=> Cardiolipin (tetrahexadec-9-enoyl, n-C16:1) + Glycerol  (periplasm)
   Genes: WP_074793635.1 or WP_074794862.1 or WP_083396630.1

79. Cardiolipin hydrolase (periplasm, n-C16:1) (CLPNH161pp)
   Cardiolipin (tetrahexadec-9-enoyl, n-C16:1) + H2O => H+ + 1,2-dihexadec-9-enoyl-sn-glycerol 3-phosphate + Phosphatidylglycerol (dihexadec-9-enoyl, n-C16:1)  (periplasm)

80. Phosphatidate phosphatase (periplasmic, n-C16:1) (PAPA161pp)
   H2O + 1,2-dihexadec-9-enoyl-sn-glycerol 3-phosphate => 1,2-Diacyl-sn-glycerol (dihexadec-9-enoyl, n-C16:1) + Phosphate  (periplasm)

81. Phospholipase A2 (phosphatidate, n-C16:1) (periplasm) (PLIPA2A161pp)
   H2O + 1,2-dihexadec-9-enoyl-sn-glycerol 3-phosphate => 1-hexadec-9-enoyl-sn-glycerol 3-phosphate + H+ + Hexadecenoate (n-C16:1)  (periplasm)

82. Lysophospholipase L1 (2-acylglycerophosphotidate, n-C16:1) (periplasm) (LPLIPAL1A161pp)
   1-hexadec-9-enoyl-sn-glycerol 3-phosphate + H2O => Glycerol 3-phosphate + H+ + Hexadecenoate (n-C16:1)  (periplasm)
   Genes: WP_074797416.1

83. Cardiolipin synthase (periplasmic, n-C18:0) (CLPNS180pp)
   2 Phosphatidylglycerol (dioctadecanoyl, n-C18:0) <=> Cardiolipin (tetraoctadecanoyl, n-C18:0) + Glycerol  (periplasm)
   Genes: WP_074793635.1 or WP_074794862.1 or WP_083396630.1

84. Cardiolipin hydrolase (periplasm, n-C18:0) (CLPNH180pp)
   Cardiolipin (tetraoctadecanoyl, n-C18:0) + H2O => H+ + 1,2-dioctadecanoyl-sn-glycerol 3-phosphate + Phosphatidylglycerol (dioctadecanoyl, n-C18:0)  (periplasm)

85. Phospholipase A2 (phosphatidate, n-C18:0) (periplasm) (PLIPA2A180pp), EC 3.1.1.4
   H2O + 1,2-dioctadecanoyl-sn-glycerol 3-phosphate => 1-octadecanoyl-sn-glycerol 3-phosphate + H+ + Octadecanoate (n-C18:0)  (periplasm)

86. Lysophospholipase L1 (2-acylglycerophosphotidate, n-C18:0) (periplasm) (LPLIPAL1A180pp), EC 3.1.1.5
   1-octadecanoyl-sn-glycerol 3-phosphate + H2O => Glycerol 3-phosphate + H+ + Octadecanoate (n-C18:0)  (periplasm)
   Genes: WP_074797416.1

87. Cardiolipin synthase (periplasmic, n-C18:1) (CLPNS181pp)
   2 Phosphatidylglycerol (dioctadec-11-enoyl, n-C18:1) <=> Cardiolipin (tetraoctadec-11-enoyl, n-C18:1) + Glycerol  (periplasm)
   Genes: WP_074793635.1 or WP_074794862.1 or WP_083396630.1

88. Cardiolipin hydrolase (periplasm, n-C18:1) (CLPNH181pp)
   Cardiolipin (tetraoctadec-11-enoyl, n-C18:1) + H2O => H+ + 1,2-dioctadec-11-enoyl-sn-glycerol 3-phosphate + Phosphatidylglycerol (dioctadec-11-enoyl, n-C18:1)  (periplasm)

89. Phospholipase A2 (phosphatidate, n-C18:1) (periplasm) (PLIPA2A181pp)
   H2O + 1,2-dioctadec-11-enoyl-sn-glycerol 3-phosphate => 1-octadec-11-enoyl-sn-glycerol 3-phosphate + H+ + Octadecenoate (n-C18:1)  (periplasm)

90. Lysophospholipase L1 (2-acylglycerophosphotidate, n-C18:1) (periplasm) (LPLIPAL1A181pp)
   1-octadec-11-enoyl-sn-glycerol 3-phosphate + H2O => Glycerol 3-phosphate + H+ + Octadecenoate (n-C18:1)  (periplasm)
   Genes: WP_074797416.1

91. Phosphatidylglycerol phosphate phosphatase (periplasm, n-C14:0) (PGPP140pp)
   H2O + Phosphatidylglycerophosphate (ditetradecanoyl, n-C14:0) => Phosphatidylglycerol (ditetradecanoyl, n-C14:0) + Phosphate  (periplasm)
   Genes: WP_083396788.1

92. Phosphatidylglycerol phosphate phosphatase (periplasm, n-C14:1) (PGPP141pp)
   H2O + Phosphatidylglycerophosphate (ditetradec-7-enoyl, n-C14:1) => Phosphatidylglycerol (ditetradec-7-enoyl, n-C14:1) + Phosphate  (periplasm)
   Genes: WP_083396788.1

93. Phosphatidylglycerol phosphate phosphatase (periplasm, n-C16:0) (PGPP160pp), EC 3.1.3.27
   H2O + Phosphatidylglycerophosphate (dihexadecanoyl, n-C16:0) => Phosphatidylglycerol (dihexadecanoyl, n-C16:0) + Phosphate  (periplasm)
   Genes: WP_083396788.1

94. Phosphatidylglycerol phosphate phosphatase (periplasm, n-C16:1) (PGPP161pp), EC 3.1.3.27
   H2O + Phosphatidylglycerophosphate (dihexadec-9-enoyl, n-C16:1) => Phosphatidylglycerol (dihexadec-9-enoyl, n-C16:1) + Phosphate  (periplasm)
   Genes: WP_083396788.1

95. Phosphatidylglycerol phosphate phosphatase (periplasm, n-C18:0) (PGPP180pp), EC 3.1.3.27
   H2O + Phosphatidylglycerophosphate (dioctadecanoyl, n-C18:0) => Phosphatidylglycerol (dioctadecanoyl, n-C18:0) + Phosphate  (periplasm)
   Genes: WP_083396788.1

96. Phosphatidylglycerol phosphate phosphatase (periplasm, n-C18:1) (PGPP181pp), EC 3.1.3.27
   H2O + Phosphatidylglycerophosphate (dioctadec-11-enoyl, n-C18:1) => Phosphatidylglycerol (dioctadec-11-enoyl, n-C18:1) + Phosphate  (periplasm)
   Genes: WP_083396788.1

97. Phospholipase A1 (phosphatidylethanolamine, n-C16:1) (periplasm) (PLIPA1E161pp)
   H2O + Phosphatidylethanolamine (dihexadec-9enoyl, n-C16:1) => 2-Acyl-sn-glycero-3-phosphoethanolamine (n-C16:1) + H+ + Hexadecenoate (n-C16:1)  (periplasm)

98. Phospholipase A2 (phosphatidylethanolamine, n-C12:0) (periplasm) (PLIPA2E120pp)
   H2O + Phosphatidylethanolamine (didodecanoyl, n-C12:0) => 1-Acyl-sn-glycero-3-phosphoethanolamine (n-C12:0) + Dodecanoate (n-C12:0) + H+  (periplasm)

99. Lysophospholipase L1 (2-acylglycerophosphoethanolamine, n-C12:0) (periplasm) (LPLIPAL1E120pp)
   1-Acyl-sn-glycero-3-phosphoethanolamine (n-C12:0) + H2O => Dodecanoate (n-C12:0) + Sn-Glycero-3-phosphoethanolamine + H+  (periplasm)
   Genes: WP_074797416.1

100. Phospholipase A2 (phosphatidylethanolamine, n-C14:0) (periplasm) (PLIPA2E140pp)
   H2O + Phosphatidylethanolamine (ditetradecanoyl, n-C14:0) => 1-Acyl-sn-glycero-3-phosphoethanolamine (n-C14:0) + H+ + Tetradecanoate (n-C14:0)  (periplasm)

101. Lysophospholipase L1 (2-acylglycerophosphoethanolamine, n-C14:0) (periplasm) (LPLIPAL1E140pp)
   1-Acyl-sn-glycero-3-phosphoethanolamine (n-C14:0) + H2O => Sn-Glycero-3-phosphoethanolamine + H+ + Tetradecanoate (n-C14:0)  (periplasm)
   Genes: WP_074797416.1

102. Phospholipase A2 (phosphatidylethanolamine, n-C14:1) (periplasm) (PLIPA2E141pp)
   H2O + Phosphatidylethanolamine (ditetradec-7-enoyl, n-C14:1) => 1-Acyl-sn-glycero-3-phosphoethanolamine (n-C14:1) + H+ + Tetradecenoate (n-C14:1)  (periplasm)

103. Lysophospholipase L1 (2-acylglycerophosphoethanolamine, n-C14:1) (periplasm) (LPLIPAL1E141pp)
   1-Acyl-sn-glycero-3-phosphoethanolamine (n-C14:1) + H2O => Sn-Glycero-3-phosphoethanolamine + H+ + Tetradecenoate (n-C14:1)  (periplasm)
   Genes: WP_074797416.1

104. Phospholipase A2 (phosphatidylethanolamine, n-C16:0) (periplasm) (PLIPA2E160pp)
   H2O + Phosphatidylethanolamine (dihexadecanoyl, n-C16:0) => 1-Acyl-sn-glycero-3-phosphoethanolamine (n-C16:0) + H+ + Hexadecanoate (n-C16:0)  (periplasm)

105. Lysophospholipase L1 (2-acylglycerophosphoethanolamine, n-C16:0) (periplasm) (LPLIPAL1E160pp)
   1-Acyl-sn-glycero-3-phosphoethanolamine (n-C16:0) + H2O => Sn-Glycero-3-phosphoethanolamine + H+ + Hexadecanoate (n-C16:0)  (periplasm)
   Genes: WP_074797416.1

106. Phospholipase A2 (phosphatidylethanolamine, n-C16:1) (periplasm) (PLIPA2E161pp)
   H2O + Phosphatidylethanolamine (dihexadec-9enoyl, n-C16:1) => 1-Acyl-sn-glycero-3-phosphoethanolamine (n-C16:1) + H+ + Hexadecenoate (n-C16:1)  (periplasm)

107. Lysophospholipase L1 (2-acylglycerophosphoethanolamine, n-C16:1) (periplasm) (LPLIPAL1E161pp)
   1-Acyl-sn-glycero-3-phosphoethanolamine (n-C16:1) + H2O => Sn-Glycero-3-phosphoethanolamine + H+ + Hexadecenoate (n-C16:1)  (periplasm)
   Genes: WP_074797416.1

108. Phospholipase A2 (phosphatidylethanolamine, n-C18:0) (periplasm) (PLIPA2E180pp)
   H2O + Phosphatidylethanolamine (dioctadecanoyl, n-C18:0) => 1-Acyl-sn-glycero-3-phosphoethanolamine (n-C18:0) + H+ + Octadecanoate (n-C18:0)  (periplasm)

109. Lysophospholipase L1 (2-acylglycerophosphoethanolamine, n-C18:0) (periplasm) (LPLIPAL1E180pp)
   1-Acyl-sn-glycero-3-phosphoethanolamine (n-C18:0) + H2O => Sn-Glycero-3-phosphoethanolamine + H+ + Octadecanoate (n-C18:0)  (periplasm)
   Genes: WP_074797416.1

110. Phospholipase A2 (phosphatidylethanolamine, n-C18:1) (periplasm) (PLIPA2E181pp)
   H2O + Phosphatidylethanolamine (dioctadec-11-enoyl, n-C18:1) => 1-Acyl-sn-glycero-3-phosphoethanolamine (n-C18:1) + H+ + Octadecenoate (n-C18:1)  (periplasm)

111. Lysophospholipase L1 (2-acylglycerophosphoethanolamine, n-C18:1) (periplasm) (LPLIPAL1E181pp)
   1-Acyl-sn-glycero-3-phosphoethanolamine (n-C18:1) + H2O => Sn-Glycero-3-phosphoethanolamine + H+ + Octadecenoate (n-C18:1)  (periplasm)
   Genes: WP_074797416.1

112. Glycerol-3-phosphate acyltransferase (C12:0) (G3PAT120), EC 2.3.1.15
   Dodecanoyl-ACP (n-C12:0ACP) + Glycerol 3-phosphate => 1-dodecanoyl-sn-glycerol 3-phosphate + Acyl carrier protein  (cytosol)
   Genes: WP_074793769.1

113. Glycerol-3-phosphate acyltransferase (C14:0) (G3PAT140), EC 2.3.1.15
   Glycerol 3-phosphate + Myristoyl-ACP (n-C14:0ACP) => 1-tetradecanoyl-sn-glycerol 3-phosphate + Acyl carrier protein  (cytosol)
   Genes: WP_074793769.1

114. Glycerol-3-phosphate acyltransferase (C16:0) (G3PAT160), EC 2.3.1.15
   Glycerol 3-phosphate + Palmitoyl-ACP (n-C16:0ACP) => 1-hexadecanoyl-sn-glycerol 3-phosphate + Acyl carrier protein  (cytosol)
   Genes: WP_074793769.1

115. Glycerol-3-phosphate acyltransferase (C16:1) (G3PAT161), EC 2.3.1.15
   Glycerol 3-phosphate + Cis-hexadec-9-enoyl-[acyl-carrier protein] (n-C16:1) => 1-hexadec-9-enoyl-sn-glycerol 3-phosphate + Acyl carrier protein  (cytosol)
   Genes: WP_074793769.1

116. Glycerol-3-phosphate acyltransferase (C18:0) (G3PAT180), EC 2.3.1.15
   Glycerol 3-phosphate + Octadecanoyl-ACP (n-C18:0ACP) => 1-octadecanoyl-sn-glycerol 3-phosphate + Acyl carrier protein  (cytosol)
   Genes: WP_074793769.1

117. Glycerol-3-phosphate acyltransferase (C18:1) (G3PAT181), EC 2.3.1.15
   Glycerol 3-phosphate + Cis-octadec-11-enoyl-[acyl-carrier protein] (n-C18:1) => 1-octadec-11-enoyl-sn-glycerol 3-phosphate + Acyl carrier protein  (cytosol)
   Genes: WP_074793769.1

118. Glycerol-3-phosphate dehydrogenase (NAD) (G3PD1), EC 1.1.1.94
   Glycerol 3-phosphate + NAD+ <=> Dihydroxyacetone phosphate + H+ + NADH  (cytosol)
   Genes: WP_074793860.1

119. Glycerol-3-phosphate dehydrogenase (NADP) (G3PD2_1), EC 1.1.1.94
   Dihydroxyacetone phosphate + H+ + NADPH => Glycerol 3-phosphate + NADP+  (cytosol)
   Genes: WP_074793860.1